MapMan bin: Protein homeostasis > proteolysis > metallopeptidase activities
Species: Brassica rapa
Database: MapMan bin assignment (PLAZA 5.0)
Identifier: 19.4.5
Parent bin: Protein homeostasis > proteolysis
Child terms with annotated genes: Protein homeostasis > proteolysis > metallopeptidase activities > M3-class metalloprotease (6); Protein homeostasis > proteolysis > metallopeptidase activities > M8-class metalloprotease (Leishmanolysin) (1); Protein homeostasis > proteolysis > metallopeptidase activities > M10-class metalloprotease (Matrixin) (7); Protein homeostasis > proteolysis > metallopeptidase activities > M16 families (7); Protein homeostasis > proteolysis > metallopeptidase activities > M48 families (4); Protein homeostasis > proteolysis > metallopeptidase activities > aminopeptidase activities (28); Protein homeostasis > proteolysis > metallopeptidase activities > carboxypeptidase activities (9); Protein homeostasis > proteolysis > metallopeptidase activities > FtsH endopeptidase activities (18)

Protein homeostasis > proteolysis > metallopeptidase activities > M3-class metalloprotease (6):
BraA02t05038Z, BraA03t09805Z, BraA03t10903Z, BraA06t26170Z, BraA07t30870Z, BraA07t31049Z

Protein homeostasis > proteolysis > metallopeptidase activities > M8-class metalloprotease (Leishmanolysin) (1):
- BraA06t27697Z

Protein homeostasis > proteolysis > metallopeptidase activities > M10-class metalloprotease (Matrixin) (7):
- BraA01t01994Z
- BraA03t14100Z
- BraA05t19487Z
- BraA07t30754Z
- BraA07t31234Z
- BraA09t37414Z
- BraA09t39569Z

Protein homeostasis > proteolysis > metallopeptidase activities > M16 families (7):
BraA02t08796Z, BraA04t16033Z, BraA05t19246Z, BraA08t35492Z, BraA09t40487Z, BraA10t42809Z, BraA10t43498Z

Protein homeostasis > proteolysis > metallopeptidase activities > M48 families (4):
BraA10t43035Z BraA03t12370Z BraA06t27073Z BraA09t35735Z

Protein homeostasis > proteolysis > metallopeptidase activities > aminopeptidase activities (28):
- BraA01t00177Z
- BraA01t00494Z
- BraA01t00676Z
- BraA02t05173Z
- BraA03t10639Z
- BraA03t11677Z
- BraA03t11992Z
- BraA04t15918Z
- BraA04t17455Z
- BraA05t19493Z
- BraA05t20841Z
- BraA06t23280Z
- BraA06t23433Z
- BraA06t23665Z
- BraA06t25281Z
- BraA06t27170Z
- BraA07t30135Z
- BraA08t33729Z
- BraA08t34209Z
- BraA08t35161Z
- BraA09t40662Z
- BraA09t41040Z
- BraA09t41670Z
- BraA10t43237Z
- BraA10t43493Z
- BraA10t44538Z
- BraA10t45191Z
- BraSC36t46050Z

Protein homeostasis > proteolysis > metallopeptidase activities > carboxypeptidase activities (9):
- BraA04t16221Z
- BraA02t06774Z
- BraA07t30880Z
- BraA07t31024Z
- BraA10t44073Z
- BraA02t06773Z
- BraA09t37570Z
- BraA09t40221Z
- BraA01t02081Z

Protein homeostasis > proteolysis > metallopeptidase activities > FtsH endopeptidase activities (18):
BraA09t40939Z, BraA10t43149Z, BraA10t44428Z, BraA07t29744Z, BraA09t35972Z, BraA04t17603Z, BraA08t35505Z, BraA06t27057Z, BraA07t29655Z, BraA02t06186Z, BraA10t43689Z, BraA04t17036Z, BraA09t41974Z, BraA06t25122Z, BraA04t17773Z, BraA10t42775Z, BraA07t31052Z, BraA05t20398Z
